Organism: Arcticibacter pallidicorallinus. Proteins placed by automatic annotation (unreviewed entries).

Member: lipid IVA 3-deoxy-D-manno-octulosonic acid transferase (EC 2.4.99.12). Genes: B0I27_102321 (A0A2T0U9F5)
  lipid IVA (E. coli) + CMP-3-deoxy-beta-D-manno-octulosonate = alpha-Kdo-(2->6)-lipid IVA (E. coli) + CMP + H(+) [RHEA:28066]

Pathway: LPS core biosynthesis (bacterial outer membrane biogenesis) in Arcticibacter pallidicorallinus.
